# Carbapenem biosynthesis - Eubacterium siraeum V10Sc8a
KEGG pathway esr00332
Organism: Eubacterium siraeum V10Sc8a (Prokaryotes > Bacteria > Clostridia > unclassified Oscillospiraceae)
The steps and any description are KEGG's general ones. This genome's genes are matched to them by orthology.
Class: Metabolism > Biosynthesis of other secondary metabolites

[Reactions]
  L-Glutamate => L-Glutamyl 5-phosphate. ATP + L-Glutamate <=> ADP + L-Glutamyl 5-phosphate (R00239, EC 2.7.2.11). Catalysed by glutamate 5-kinase: ES1_03470.
  L-Glutamyl 5-phosphate => L-Glutamate 5-semialdehyde. L-Glutamate 5-semialdehyde + Orthophosphate + NADP+ <=> L-Glutamyl 5-phosphate + NADPH + H+ (R03313, EC 1.2.1.41). Catalysed by glutamate-5-semialdehyde dehydrogenase: ES1_03460.
